Adenosylcobalamin biosynthesis in Promineifilum breve (SeqCode)

Class: Cofactor biosynthesis. Proteins placed by automatic annotation (unreviewed entries).

Sub-pathway: adenosylcobalamin from cob(II)yrinate a,c-diamide
Step 2 of 7: corrinoid adenosyltransferase (EC 2.5.1.17). Genes: yvqK (CFX0092_A0374, A0A160T1A0)
  2 cob(II)alamin + reduced [electron-transfer flavoprotein] + 2 ATP = 2 adenosylcob(III)alamin + 2 triphosphate + oxidized [electron-transfer flavoprotein] + 3 H(+) [RHEA:28671]
  2 cob(II)yrinate a,c diamide + reduced [electron-transfer flavoprotein] + 2 ATP = 2 adenosylcob(III)yrinate a,c-diamide + 2 triphosphate + oxidized [electron-transfer flavoprotein] + 3 H(+) [RHEA:11528]
